Dimethylallyl diphosphate biosynthesis in Luteimicrobium subarcticum

Class: Isoprenoid biosynthesis. Proteins placed by automatic annotation (unreviewed entries).

Sub-pathway: dimethylallyl diphosphate from (2E)-4-hydroxy-3-methylbutenyl diphosphate
Step 1 of 1: 4-hydroxy-3-methylbut-2-enyl diphosphate reductase (EC 1.17.7.4). Genes: ispH (CLV34_0510, A0A2M8WUP3)
  dimethylallyl diphosphate + 2 oxidized [2Fe-2S]-[ferredoxin] + H2O = (2E)-4-hydroxy-3-methylbut-2-enyl diphosphate + 2 reduced [2Fe-2S]-[ferredoxin] + 2 H(+) [RHEA:24825]
  isopentenyl diphosphate + 2 oxidized [2Fe-2S]-[ferredoxin] + H2O = (2E)-4-hydroxy-3-methylbut-2-enyl diphosphate + 2 reduced [2Fe-2S]-[ferredoxin] + 2 H(+) [RHEA:24488]

Sub-pathway: dimethylallyl diphosphate from isopentenyl diphosphate
Step 1 of 1: isopentenyl-diphosphate Delta-isomerase (EC 5.3.3.2). Genes: idi (CLV34_1667, A0A2M8WTA9)
  isopentenyl diphosphate = dimethylallyl diphosphate [RHEA:23284]
